Phosphatidylglycerol biosynthesis in Romboutsia maritimum

Class: Phospholipid metabolism. Proteins placed by automatic annotation (unreviewed entries).

Sub-pathway: phosphatidylglycerol from CDP-diacylglycerol
Step 1 of 2: CDP-diacylglycerol--glycerol-3-phosphate 1-phosphatidyltransferase (EC 2.7.8.5). Genes: pgsA (CHF27_000610, A0A371IW79)
  a CDP-1,2-diacyl-sn-glycerol + sn-glycerol 3-phosphate = a 1,2-diacyl-sn-glycero-3-phospho-(1'-sn-glycero-3'-phosphate) + CMP + H(+) [RHEA:12593]
